Organism: Kangsaoukella pontilimi. Proteins placed by automatic annotation (unreviewed entries).

Sub-pathway: chorismate from D-erythrose 4-phosphate and phosphoenolpyruvate
Step 2 of 7: 3-dehydroquinate synthase (EC 4.2.3.4). Genes: aroB (GQ651_00300, A0A7C9MHN4)
  7-phospho-2-dehydro-3-deoxy-D-arabino-heptonate = 3-dehydroquinate + phosphate [RHEA:21968]
Step 3 of 7: 3-dehydroquinate dehydratase (EC 4.2.1.10). Genes: aroQ (GQ651_04815, A0A7C9J1Y1)
  3-dehydroquinate = 3-dehydroshikimate + H2O [RHEA:21096]
Step 4 of 7: shikimate dehydrogenase (NADP(+)) (EC 1.1.1.25). Genes: aroE (GQ651_10355, A0A7C9IGB6)
  shikimate + NADP(+) = 3-dehydroshikimate + NADPH + H(+) [RHEA:17737]
Step 5 of 7: shikimate kinase (EC 2.7.1.71). Genes: aroK (GQ651_00295, A0A7C9MUN2)
  shikimate + ATP = 3-phosphoshikimate + ADP + H(+) [RHEA:13121]
Step 6 of 7: 3-phosphoshikimate 1-carboxyvinyltransferase (EC 2.5.1.19). Genes: aroA (GQ651_13550, A0A7C9N1R9)
  3-phosphoshikimate + phosphoenolpyruvate = 5-O-(1-carboxyvinyl)-3-phosphoshikimate + phosphate [RHEA:21256]
Step 7 of 7: chorismate synthase (EC 4.2.3.5). Genes: aroC (GQ651_10815, A0A7C9MGG2)
  5-O-(1-carboxyvinyl)-3-phosphoshikimate = chorismate + phosphate [RHEA:21020]

Pathway: chorismate biosynthesis (metabolic intermediate biosynthesis) in Kangsaoukella pontilimi.
